Organism: Streptococcus cuniculipharyngis. Proteins placed by automatic annotation (unreviewed entries).

Member: thymidylate synthase (EC 2.1.1.45). Genes: thyA (FRX57_00615, A0A5C5SF51)
  dUMP + (6R)-5,10-methylene-5,6,7,8-tetrahydrofolate = 7,8-dihydrofolate + dTMP [RHEA:12104]

Pathway: dTTP biosynthesis (pyrimidine metabolism) in Streptococcus cuniculipharyngis.
